Organism: Xanthomonas theicola. Proteins placed by automatic annotation (unreviewed entries).

Member: 6-carboxytetrahydropterin synthase (EC 4.1.2.50). Genes: queD (XthCFBP4691_00595, A0A2S6ZM52)
  7,8-dihydroneopterin 3'-triphosphate + H2O = 6-carboxy-5,6,7,8-tetrahydropterin + triphosphate + acetaldehyde + 2 H(+) [RHEA:27966]
Member: 7-carboxy-7-deazaguanine synthase (EC 4.3.99.3). Genes: queE (XthCFBP4691_01055, A0A2S6ZLS5)
  6-carboxy-5,6,7,8-tetrahydropterin + H(+) = 7-carboxy-7-carbaguanine + NH4(+) [RHEA:27974]
Member: 7-cyano-7-deazaguanine synthase (EC 6.3.4.20). Genes: queC (XthCFBP4691_01060, A0A2S6ZLU0)
  7-carboxy-7-carbaguanine + NH4(+) + 2 ATP = 7-cyano-7-carbaguanine + 2 AMP + 2 diphosphate + 2 H(+) [RHEA:27982]

Pathway: 7-cyano-7-deazaguanine biosynthesis (purine metabolism) in Xanthomonas theicola.
